Nonribosomal peptide structures - Mucilaginibacter mali
KEGG pathway mmab01054
Organism: Mucilaginibacter mali (Prokaryotes > Bacteria > Bacteroidota > Mucilaginibacter)
Derived from the reference map by orthology, which does not show that the pathway is active here.
Class: Metabolism > Metabolism of terpenoids and polyketides

## Genes
- HQ865_08685: aspartate/glutamate racemase family protein [K01779; EC 5.1.1.13]
